Organism: Flavobacterium saccharophilum. Proteins placed by automatic annotation (unreviewed entries).

Sub-pathway: D-glyceraldehyde 3-phosphate and glycerone phosphate from D-glucose
Step 2 of 4: glucose-6-phosphate isomerase (EC 5.3.1.9). Genes: pgi (SAMN05444366_0214, A0A1M6ZCN9)
  alpha-D-glucose 6-phosphate = beta-D-fructose 6-phosphate [RHEA:11816]
Step 3 of 4: 6-phosphofructokinase (EC 2.7.1.11). Genes: pfkA (SAMN05444366_2126, A0A1M7FI10)
  beta-D-fructose 6-phosphate + ATP = beta-D-fructose 1,6-bisphosphate + ADP + H(+) [RHEA:16109]
Step 4 of 4: fructose-bisphosphate aldolase (EC 4.1.2.13). Genes: fda (SAMN05444366_0393, A0A1M6ZT65), SAMN05444366_0911 (A0A1M7B339)
  beta-D-fructose 1,6-bisphosphate = D-glyceraldehyde 3-phosphate + dihydroxyacetone phosphate [RHEA:14729]

Sub-pathway: D-glyceraldehyde 3-phosphate from glycerone phosphate
Step 1 of 1: triose-phosphate isomerase (EC 5.3.1.1). Genes: tpiA (SAMN05444366_1747, A0A1M7DXH5)
  D-glyceraldehyde 3-phosphate = dihydroxyacetone phosphate [RHEA:18585]

Sub-pathway: pyruvate from D-glyceraldehyde 3-phosphate
Step 2 of 5: phosphoglycerate kinase (EC 2.7.2.3). Genes: pgk (SAMN05444366_0415, A0A1M6ZV95)
  (2R)-3-phosphoglycerate + ATP = (2R)-3-phospho-glyceroyl phosphate + ADP [RHEA:14801]
Step 3 of 5: phosphoglycerate mutase (2,3-diphosphoglycerate-dependent) (EC 5.4.2.11); phosphoglycerate mutase (2,3-diphosphoglycerate-independent) (EC 5.4.2.12). Genes: gpmI (SAMN05444366_4114, A0A1M7LGN8)
  (2R)-2-phosphoglycerate = (2R)-3-phosphoglycerate [RHEA:15901]
Step 4 of 5: phosphopyruvate hydratase (EC 4.2.1.11). Genes: eno (SAMN05444366_3728, A0A1M7KBB4)
  (2R)-2-phosphoglycerate = phosphoenolpyruvate + H2O [RHEA:10164]
Step 5 of 5: pyruvate kinase (EC 2.7.1.40). Genes: SAMN05444366_0594 (A0A1M7AAT3)
  pyruvate + ATP = phosphoenolpyruvate + ADP + H(+) [RHEA:18157]

Pathway: glycolysis (carbohydrate degradation) in Flavobacterium saccharophilum.
